Organism: Lotus japonicus
Source: MapMan bin assignment (PLAZA 5.0)

Genes assigned to this bin (3):
- Lj1g0027615
- Lj3g0000688
- Lj5g0002837

MapMan bin: Phytohormone action > abscisic acid > perception and signalling > receptor activities > regulatory phosphatase positive regulator (EAR1)
Identifier: 11.1.2.1.3
Parent bin: Phytohormone action > abscisic acid > perception and signalling > receptor activities
